Organism: Limnoglobus roseus. Proteins placed by automatic annotation (unreviewed entries).

Member: 6-carboxytetrahydropterin synthase (EC 4.1.2.50). Genes: PX52LOC_02777 (A0A5C1A9H0), PX52LOC_03125 (A0A5C1AC71)
  7,8-dihydroneopterin 3'-triphosphate + H2O = 6-carboxy-5,6,7,8-tetrahydropterin + triphosphate + acetaldehyde + 2 H(+) [RHEA:27966]
Member: 7-carboxy-7-deazaguanine synthase (EC 4.3.99.3). Genes: queE (PX52LOC_02658, A0A5C1AC16)
  6-carboxy-5,6,7,8-tetrahydropterin + H(+) = 7-carboxy-7-carbaguanine + NH4(+) [RHEA:27974]
Member: 7-cyano-7-deazaguanine synthase (EC 6.3.4.20). Genes: queC_1 (PX52LOC_00219, A0A5C1A4X9)
  7-carboxy-7-carbaguanine + NH4(+) + 2 ATP = 7-cyano-7-carbaguanine + 2 AMP + 2 diphosphate + 2 H(+) [RHEA:27982]

Pathway: 7-cyano-7-deazaguanine biosynthesis (purine metabolism) in Limnoglobus roseus.
